EMBL GEMs Streptomyces lydicus 103: genome-scale metabolic model of Streptomyces lydicus 103
Built automatically with CarveMe from the RefSeq genome (Machado et al. 2018, PMID 30192979).

The model has 1879 reactions, 1272 metabolites and 1094 genes. Metabolites by compartment: cytosol 850, periplasm 218, extracellular space 204.
The model file names no subsystems; reactions are grouped by the subsystem or pathway that their identifiers have in BiGG, VMH, KEGG or MetaCyc, so a group may be only a fragment of its pathway.

Subsystems (reactions, genes):
- Exchange and demand reactions: 204, 0
- Transport, Inner Membrane: 154, 84
- Glycerophospholipid metabolism: 123, 23
- Cell Envelope Biosynthesis: 122, 57
- Cofactor and Prosthetic Group Biosynthesis: 120, 124
- Nucleotide Salvage Pathway: 108, 77
- Transport: 104, 100
- Alternate Carbon Metabolism: 97, 121
- Transport, Outer Membrane Porin: 96, 3
- Membrane Lipid Metabolism: 51, 32
- Transport, extracellular: 43, 33
- Arginine and proline metabolism: 40, 49
- Inorganic Ion Transport and Metabolism: 31, 20
- Murein Recycling: 23, 14
- Reactions with no subsystem: 22, 17
- Oxidative Phosphorylation: 22, 38
- Purine and Pyrimidine Biosynthesis: 21, 25
- Valine, leucine, and isoleucine metabolism: 20, 20
- Tyrosine, Tryptophan, and Phenylalanine Metabolism: 20, 28
- Methionine Metabolism: 18, 15
- Transport, Outer Membrane: 17, 3
- Glycolysis / Gluconeogenesis: 17, 30
- Histidine metabolism: 16, 19
- Pyruvate metabolism: 13, 16
- Threonine and Lysine Metabolism: 13, 22
- Fatty Acid Metabolism: 12, 8
- Murein Biosynthesis: 11, 9
- Citric Acid Cycle: 11, 19
- Carbohydrates and related molecules: 10, 7
- Vitamins and Cofactor Biosynthesis: 10, 8
- Nitrogen metabolism: 10, 12
- Glycine and Serine Metabolism: 10, 18
- Pentose phosphate pathway: 10, 13
- Membrane Metabolism: 10, 2
- Folate Metabolism: 10, 10
- Amino acids and related molecules: 9, 5
- Aromatic Compound degradation: 8, 7
- Cysteine Metabolism: 8, 16
- Alanine and Aspartate Metabolism: 7, 14
- Phosphate and sulfur: 7, 1
- Anaplerotic Reactions: 7, 8
- Tyrosine metabolism: 6, 6
- Aromatic Compounds Degradation, B Ketoadipate pathway: 6, 7
- Lysine metabolism: 6, 6
- Central Metabolism: 6, 11
- Glutamate metabolism: 6, 13
- Lipids: 5, 5
- Redox Metabolism: 5, 8
- Sulfur metabolism: 5, 4
- Methylglyoxal Metabolism: 5, 10
- Other Amino Acid Metabolism: 5, 4
- Pyrimidine metabolism: 5, 4
- Nucleotides and nucleic acids: 4, 1
- TCA cycle: 4, 3
- 4 hydroxyphenylacetate catabolism: 4, 6
- Polyprenyl Metabolism: 4, 1
- Valine, leucine and isoleucine degradation: 4, 4
- Fatty acid activation: 4, 8
- Galactose metabolism: 4, 2
- Glyoxylate Metabolism: 4, 4
- Glycine, serine, alanine, and threonine metabolism: 4, 5
- Fatty Acid Degradation: 3, 9
- Riboflavin metabolism: 3, 3
- Propanoate metabolism: 3, 5
- Butanoate metabolism: 3, 4
- Nucleotide Metabolism: 3, 3
- Glycerolipid metabolism: 3, 5
- Putative Transporters: 3, 3
- Membrane bioenergetics: 3, 3
- Fructose and mannose metabolism: 3, 6
- Energy Metabolism: 3, 3
- Glyoxylate and dicarboxylate metabolism: 3, 5
- Glycolysis: 2, 2
- Nucleotides: 2, 3
- Purine synthesis: 2, 1
- Coenzymes and prosthetic groups: 2, 2
- Amino Acid Metabolism: 2, 3
- Purine metabolism: 2, 3
- ATP-driven transport: 2, 3
- Glycine, serine and threonine metabolism: 2, 3
- Alternate Carbon and Nitrogen source, Amines and Polyamines Metabolism: 2, 1
- Starch and sucrose metabolism: 2, 2
- Folate biosynthesis: 2, 1
- Photosynthesis: 2, 1
- Glucan Metabolism: 2, 2
- Glutathione metabolism: 2, 2
- Channel-type facilitator: 2, 3
- Laminarine Metabolism: 2, 2
- Mannitol Metabolism: 2, 1
- Sugar Metabolism: 2, 2
- NAD Metabolism: 2, 2
- Biomass and maintenance functions: 2, 4
- Gluconeogenesis: 2, 2
- Respiration: 2, 2
- Pentose and glucuronate interconversions: 2, 2
- Xylan Metabolism: 2, 1
- Benzoate degradation: 1, 3
- Urea cycle and metabolism of amino groups: 1, 1
- Aminosugars metabolism: 1, 1
- Pyruvate Met: 1, 1
- Transport of unknown mechanism: 1, 0
- IMP Biosynthesis: 1, 3
- Ubiquinone Biosynthesis: 1, 1
- beta-Alanine metabolism: 1, 0
- Urea cycle/amino group metabolism: 1, 1
- Transport, ABC system: 1, 3
- UTP/CTP de novo Synthesis: 1, 1
- Fatty acid synthesis: 1, 0
- Methane metabolism: 1, 2
- Wood Ljungadhl Pathway: 1, 1
- Respiratory chain: 1, 2
- One carbon pool by folate: 1, 1
- Terpenoid backbone biosynthesis: 1, 1
- ICIT transport: 1, 1
- Inositol phosphate metabolism: 1, 1
- 1 2 Propanediol Catabolism: 1, 0
- Inositol Metabolism: 1, 1
- Nicotinate and nicotinamide metabolism: 1, 2
- Other: 1, 0
- Nitrite metabolism: 1, 1
- Photorespiration/Glyoxylate Degredation: 1, 1
- Aromatic Acid Breakdown: 1, 1
- CoA Biosynthesis: 1, 1
- Vitamin B6 metabolism: 1, 1
- Pyridoxine Metabolism: 1, 1
- Alternate Carbon source: 1, 0
- Secondary transporters: 1, 0
- Cofactor Metabolism: 1, 1
- Alanine, aspartate and glutamate metabolism: 1, 1
- Oxidoreduction of electron transfer metabolites: 1, 1
- Cofactor and Prosthetic Group Metabolism: 1, 4
- Tryptophan metabolism: 1, 4
- UREA CYCLE: 1, 4

Biomass reaction Biomass reaction: 0.000215957 10-Formyltetrahydrofolate + 0.497466 L-Alanine + 0.000215957 S-Adenosyl-L-methionine + 0.286451 L-Arginine + 0.233442 L-Asparagine + 0.233442 L-Aspartate + 52.4155 ATP + 0.00504062 Calcium + 0.00504062 Chloride + 0.000557809 Coenzyme A + 9.68419e-05 Co2+ + 0.129292 CTP + 0.000686609 Cu2+ + 0.0886878 L-Cysteine + 0.0253397 DATP + 0.0261638 DCTP + 0.0261638 DGTP + 0.0253397 DTTP + 0.000215957 Flavin adenine dinucleotide oxidized + 0.00650293 Fe2+ + 0.00756142 Fe3+ + 0.254849 L-Glutamine + 0.254849 L-Glutamate + 0.59329 Glycine + 0.208303 GTP + 47.0666 H2O + 0.0917461 L-Histidine + 0.281354 L-Isoleucine + 0.189029 Potassium + 0.436303 L-Leucine + 0.332324 L-Lysine + 0.148832 L-Methionine + 0.00840103 Magnesium + 0.000215957 5,10-Methylenetetrahydrofolate + 0.000669178 Mn2+ + 9.68419e-05 Menaquinol 8 + 0.00177318 Nicotinamide adenine dinucleotide + 0.000432883 Nicotinamide adenine dinucleotide phosphate + 0.179414 L-Phenylalanine + 0.214074 L-Proline + 0.000215957 Pyridoxal 5'-phosphate + 0.000215957 Riboflavin + 0.208977 L-Serine + 0.004201 Sulfate + 0.000215957 5,6,7,8-Tetrahydrofolate + 0.000215957 Thiamine diphosphate + 0.245675 L-Threonine + 0.0550478 L-Tryptophan + 0.133541 L-Tyrosine + 0.0968419 Undecaprenyl-diphospho-N-acetylmuramoyl-(N-acetylglucosamine)-L-ala-D-glu-meso-2,6-diaminopimeloyl-D-ala-D-ala + 0.139553 UTP + 0.409798 L-Valine + 0.000330231 Zinc => 52.2462 ADP + 52.2462 H+ + 52.242 Phosphate + 0.749462 Diphosphate